# Glycine, serine and threonine metabolism - Marinomonas primoryensis
KEGG pathway mpri00260
Organism: Marinomonas primoryensis (Prokaryotes > Bacteria > other Gammaproteobacteria > Marinomonas)
Genes are placed on KEGG's reference pathway by orthology. The organism may not use every step.
Class: Metabolism > Amino acid metabolism

Serine is derived from 3-phospho-D-glycerate, an intermediate of glycolysis, and glycine is derived from serine. Threonine is an essential amino acid, which animals cannot synthesize. In bacteria and plants, threonine is derived from aspartate.

Betaine degradation, bacteria, betaine => pyruvate (module M00975, complete in this genome)
Step 1: Betaine => N,N-Dimethylglycine. Betaine + NADH + H+ + Oxygen <=> N,N-Dimethylglycine + NAD+ + Formaldehyde + H2O (R13016, EC 1.14.13.251). Catalysed by glycine betaine monooxygenase A: MP3633_1511; glycine betaine monooxygenase B: MP3633_1512.
Step 2: N,N-Dimethylglycine => Sarcosine. N,N-Dimethylglycine + 2 Oxidized ferredoxin + H2O <=> Sarcosine + Formaldehyde + 2 Reduced ferredoxin + 2 H+ (R13028, EC 1.5.7.3). Catalysed by N,N-dimethylglycine/sarcosine dehydrogenase: MP3633_1467; N,N-dimethylglycine/sarcosine dehydrogenase ferredoxin subunit: MP3633_1468; N,N-dimethylglycine/sarcosine catabolism electron transfer flavoprotein subunit alpha: etfA2 (MP3633_1469); N,N-dimethylglycine/sarcosine catabolism electron transfer flavoprotein subunit beta: etfB2 (MP3633_1470).
Step 3: Sarcosine => Glycine. Sarcosine + H2O + Oxygen <=> Glycine + Formaldehyde + Hydrogen peroxide (R00610, EC 1.5.3.1). Catalysed by sarcosine oxidase, subunit alpha: soxA (MP3633_1437); sarcosine oxidase, subunit beta: soxB (MP3633_1435); sarcosine oxidase, subunit delta: soxD (MP3633_1436); sarcosine oxidase, subunit gamma: soxG (MP3633_1438). Alternatively: Sarcosine + Tetrahydrofolate + Oxygen <=> Glycine + 5,10-Methylenetetrahydrofolate + Hydrogen peroxide (R12967, EC 1.5.3.24). Catalysed by sarcosine oxidase, subunit alpha: soxA; sarcosine oxidase, subunit beta: soxB; sarcosine oxidase, subunit delta: soxD; sarcosine oxidase, subunit gamma: soxG. Alternatively: Sarcosine + 2 Oxidized ferredoxin + H2O <=> Glycine + Formaldehyde + 2 Reduced ferredoxin + 2 H+ (R13029, EC 1.5.7.3). Catalysed by N,N-dimethylglycine/sarcosine dehydrogenase: MP3633_1467; N,N-dimethylglycine/sarcosine dehydrogenase ferredoxin subunit: MP3633_1468; N,N-dimethylglycine/sarcosine catabolism electron transfer flavoprotein subunit alpha: etfA2; N,N-dimethylglycine/sarcosine catabolism electron transfer flavoprotein subunit beta: etfB2.
Step 4: Glycine <=> L-Serine. 5,10-Methylenetetrahydrofolate + Glycine + H2O <=> Tetrahydrofolate + L-Serine (R00945, EC 2.1.2.1). Catalysed by glycine hydroxymethyltransferase: glyA (MP3633_2052).
Step 5: L-Serine => Pyruvate. L-Serine <=> Pyruvate + Ammonia (R00220, EC 4.3.1.17, 4.3.1.19). Catalysed by L-serine dehydratase: MP3633_0984; threonine dehydratase: MP3633_3535.

Threonine biosynthesis, aspartate => homoserine => threonine (module M00018, complete in this genome)
Step 1: L-Aspartate => 4-Phospho-L-aspartate. ATP + L-Aspartate <=> ADP + 4-Phospho-L-aspartate (R00480, EC 2.7.2.4). Catalysed by aspartate kinase: MP3633_2841, MP3633_2994.
Step 2: 4-Phospho-L-aspartate => L-Aspartate 4-semialdehyde. L-Aspartate 4-semialdehyde + Orthophosphate + NADP+ <=> 4-Phospho-L-aspartate + NADPH + H+ (R02291, EC 1.2.1.11). Catalysed by aspartate-semialdehyde dehydrogenase: asd (MP3633_1871).
Step 3: L-Aspartate 4-semialdehyde <=> L-Homoserine. L-Homoserine + NAD+ <=> L-Aspartate 4-semialdehyde + NADH + H+ (R01773, EC 1.1.1.3). Catalysed by homoserine dehydrogenase: MP3633_3030. Alternatively: L-Homoserine + NADP+ <=> L-Aspartate 4-semialdehyde + NADPH + H+ (R01775, EC 1.1.1.3). Catalysed by homoserine dehydrogenase: MP3633_3030.
Step 4: L-Homoserine => O-Phospho-L-homoserine. ATP + L-Homoserine <=> ADP + O-Phospho-L-homoserine (R01771, EC 2.7.1.39). Catalysed by homoserine kinase type II: MP3633_0205.
Step 5: O-Phospho-L-homoserine => L-Threonine. O-Phospho-L-homoserine + H2O <=> L-Threonine + Orthophosphate (R01466, EC 4.2.3.1). Catalysed by threonine synthase: MP3633_3029.

Ectoine biosynthesis, aspartate => ectoine (module M00033, complete in this genome)
Step 1: L-Aspartate => 4-Phospho-L-aspartate. Reaction R00480 (MP3633_2841, MP3633_2994), as in step 1 of module M00018.
Step 2: 4-Phospho-L-aspartate => L-Aspartate 4-semialdehyde. Reaction R02291 (asd), as in step 2 of module M00018.
Step 3: L-Aspartate 4-semialdehyde => L-2,4-Diaminobutanoate. L-Glutamate + L-Aspartate 4-semialdehyde <=> 2-Oxoglutarate + L-2,4-Diaminobutanoate (R06977, EC 2.6.1.76). Catalysed by diaminobutyrate-2-oxoglutarate transaminase: MP3633_2234, ectB (MP3633_2844).
Step 4: L-2,4-Diaminobutanoate => N(gamma)-Acetyldiaminobutyrate. L-2,4-Diaminobutanoate + Acetyl-CoA <=> N(gamma)-Acetyldiaminobutyrate + CoA (R06978, EC 2.3.1.178). Catalysed by L-2,4-diaminobutyric acid acetyltransferase: ectA (MP3633_2845).
Step 5: N(gamma)-Acetyldiaminobutyrate => Ectoine. N(gamma)-Acetyldiaminobutyrate <=> H2O + Ectoine (R06979, EC 4.2.1.108). Catalysed by L-ectoine synthase: ectC (MP3633_2843).

Serine biosynthesis, glycerate-3P => serine (module M00020, complete in this genome)
Step 1: 3-Phospho-D-glycerate <=> 3-Phosphonooxypyruvate. 3-Phospho-D-glycerate + NAD+ <=> 3-Phosphonooxypyruvate + NADH + H+ (R01513, EC 1.1.1.95). Catalysed by D-3-phosphoglycerate dehydrogenase / 2-oxoglutarate reductase: MP3633_2466, MP3633_3659.
Step 2: 3-Phosphonooxypyruvate <=> O-Phospho-L-serine. O-Phospho-L-serine + 2-Oxoglutarate <=> 3-Phosphonooxypyruvate + L-Glutamate (R04173, EC 2.6.1.52). Catalysed by phosphoserine aminotransferase: MP3633_1348.
Step 3: O-Phospho-L-serine => L-Serine. O-Phospho-L-serine + H2O <=> L-Serine + Orthophosphate (R00582, EC 3.1.3.3). Catalysed by phosphoserine phosphatase: MP3633_2735.

Betaine biosynthesis, choline => betaine (module M00555, complete in this genome)
Step 1: Choline => Betaine aldehyde. Choline + Acceptor <=> Betaine aldehyde + Reduced acceptor (R01025, EC 1.1.99.1). Catalysed by choline dehydrogenase: MP3633_3486.
Step 2: Betaine aldehyde => Betaine. Betaine aldehyde + NAD+ + H2O <=> Betaine + NADH + 2 H+ (R02565, EC 1.2.1.8). Catalysed by betaine-aldehyde dehydrogenase: gbsA (MP3633_3485). Alternatively: Betaine aldehyde + NADP+ + H2O <=> Betaine + NADPH + 2 H+ (R02566, EC 1.2.1.8). Catalysed by betaine-aldehyde dehydrogenase: gbsA.

Glycine cleavage system (module M00621, complete in this genome)
Step 1: Glycine + Lipoylprotein <=> [Protein]-S8-aminomethyldihydrolipoyllysine + CO2 (R03425, EC 1.4.4.2). Catalysed by glycine cleavage system P protein (glycine dehydrogenase): MP3633_2054.
Step 2: [Protein]-S8-aminomethyldihydrolipoyllysine + Tetrahydrofolate <=> Dihydrolipoylprotein + 5,10-Methylenetetrahydrofolate + Ammonia (R04125, EC 2.1.2.10). Catalysed by glycine cleavage system T protein (aminomethyltransferase): gcvT (MP3633_2051).
Step 3: Dihydrolipoylprotein => Lipoylprotein. Dihydrolipoylprotein + NAD+ <=> Lipoylprotein + NADH + H+ (R03815, EC 1.8.1.4). Catalysed by dihydrolipoyl dehydrogenase: MP3633_0062, MP3633_1409.
Step 4: From the substrate of step 2: Glycine + Tetrahydrofolate => Ammonia + 5,10-Methylenetetrahydrofolate. Glycine + Tetrahydrofolate + NAD+ <=> 5,10-Methylenetetrahydrofolate + Ammonia + CO2 + NADH + H+ (R01221, EC 1.4.1.27). Catalysed by glycine cleavage system P protein (glycine dehydrogenase): MP3633_2054; dihydrolipoyl dehydrogenase: MP3633_0062, MP3633_1409; glycine cleavage system T protein (aminomethyltransferase): gcvT; glycine cleavage system H protein: gcvH (MP3633_2053).

Further reactions
* Ectoine => 5-Hydroxyectoine. Ectoine + 2-Oxoglutarate + Oxygen <=> 5-Hydroxyectoine + Succinate + CO2 (R08050, EC 1.14.11.55). Catalysed by ectoine hydroxylase: ectD (MP3633_2842).
* L-Threonine <=> Glycine. L-Threonine <=> Glycine + Acetaldehyde (R00751, EC 4.1.2.48). Catalysed by threonine aldolase: MP3633_2281.
* Glycine <=> L-2-Amino-3-oxobutanoic acid. Acetyl-CoA + Glycine <=> CoA + L-2-Amino-3-oxobutanoic acid (R00371, EC 2.3.1.29). Catalysed by glycine C-acetyltransferase: MP3633_3091.
* Glycine <=> Glyoxylate. Glycine + 2-Oxoglutarate <=> Glyoxylate + L-Glutamate (R00372, EC 2.6.1.44). Catalysed by alanine-glyoxylate transaminase / serine-glyoxylate transaminase / serine-pyruvate transaminase: MP3633_2300.
* Glycine <=> L-Allothreonine. L-Allothreonine <=> Glycine + Acetaldehyde (R06171, EC 4.1.2.48). Catalysed by threonine aldolase: MP3633_2281.
* L-Threonine => 2-Oxobutanoate. L-Threonine <=> 2-Oxobutanoate + Ammonia (R00996, EC 4.3.1.19). Catalysed by threonine dehydratase: MP3633_3535.
* L-Threonine => L-2-Amino-3-oxobutanoic acid. L-Threonine + NAD+ <=> L-2-Amino-3-oxobutanoic acid + NADH + H+ (R01465, EC 1.1.1.103). Catalysed by threonine 3-dehydrogenase: tdh (MP3633_3092).
* L-Serine <=> Hydroxypyruvate. L-Serine + Pyruvate <=> Hydroxypyruvate + L-Alanine (R00585, EC 2.6.1.51). Catalysed by alanine-glyoxylate transaminase / serine-glyoxylate transaminase / serine-pyruvate transaminase: MP3633_2300.
* L-Serine <=> Glycine. L-Serine + Glyoxylate <=> Hydroxypyruvate + Glycine (R00588, EC 2.6.1.45). Catalysed by alanine-glyoxylate transaminase / serine-glyoxylate transaminase / serine-pyruvate transaminase: MP3633_2300.
* L-Serine <=> D-Serine (R00589, EC 5.1.1.10). Catalysed by amino-acid racemase: MP3633_2838.
* L-Serine => Phosphatidylserine. CDP-diacylglycerol + L-Serine <=> CMP + Phosphatidylserine (R01800, EC 2.7.8.8). Catalysed by CDP-diacylglycerol---serine O-phosphatidyltransferase: pssA (MP3633_1509); CDP-diacylglycerol---serine O-phosphatidyltransferase: MP3633_2714.
* L-Serine => L-Tryptophan. L-Serine + Indoleglycerol phosphate <=> L-Tryptophan + D-Glyceraldehyde 3-phosphate + H2O (R02722, EC 4.2.1.20). Catalysed by tryptophan synthase alpha chain: trpA1 (MP3633_1830), trpA2 (MP3633_2407); tryptophan synthase beta chain: trpB1 (MP3633_1829), trpB2 (MP3633_2406).
* D-Glycerate <=> Hydroxypyruvate. D-Glycerate + NAD+ <=> Hydroxypyruvate + NADH + H+ (R01388, EC 1.1.1.29, 1.1.1.81). Catalysed by glycerate dehydrogenase: MP3633_1985; glyoxylate/hydroxypyruvate/2-ketogluconate reductase: MP3633_0546; glyoxylate/hydroxypyruvate reductase: serA (MP3633_0967).
* D-Glycerate <=> Hydroxypyruvate. D-Glycerate + NADP+ <=> Hydroxypyruvate + NADPH + H+ (R01392, EC 1.1.1.79, 1.1.1.81). Catalysed by glyoxylate/hydroxypyruvate/2-ketogluconate reductase: MP3633_0546; glyoxylate/hydroxypyruvate reductase: serA.
* D-Glycerate => 3-Phospho-D-glycerate. ATP + D-Glycerate <=> ADP + 3-Phospho-D-glycerate (R01514, EC 2.7.1.31). Catalysed by D-glycerate 3-kinase: MP3633_3081.
* D-Glycerate => 2-Phospho-D-glycerate. D-Glycerate + ATP <=> 2-Phospho-D-glycerate + ADP (R08572, EC 2.7.1.165). Catalysed by glycerate 2-kinase: MP3633_3810.
* 2-Phospho-D-glycerate <=> 3-Phospho-D-glycerate (R01518, EC 5.4.2.11, 5.4.2.12). Catalysed by 2,3-bisphosphoglycerate-dependent phosphoglycerate mutase: MP3633_0139; 2,3-bisphosphoglycerate-independent phosphoglycerate mutase: gpmI (MP3633_3310).

Modules complete in this genome
* Serine biosynthesis, glycerate-3P => serine (M00020)
* Ectoine biosynthesis, aspartate => ectoine (M00033)
* Threonine biosynthesis, aspartate => homoserine => threonine (M00018)
* Betaine biosynthesis, choline => betaine (M00555)
* Glycine cleavage system (M00621)
* Betaine degradation, bacteria, betaine => pyruvate (M00975)
